MapMan bin: Phytohormone action > gibberellin > biosynthesis > ent-copalyl diphosphate synthase
Species: Lotus japonicus
Database: MapMan bin assignment (PLAZA 5.0)
Identifier: 11.6.1.1
Parent bin: Phytohormone action > gibberellin > biosynthesis

Genes assigned to this bin (2):
- Lj1g0023177
- Lj1g0018989
